Malonyl-CoA biosynthesis in Aeromicrobium flavum

Class: Lipid metabolism. Proteins placed by automatic annotation (unreviewed entries).

Other members. Genes: AFL01nite_06290 (A0A512HS58)
